3,4-dihydroxybenzoate biosynthesis in Microvirga makkahensis

Class: Aromatic compound metabolism. Proteins placed by automatic annotation (unreviewed entries).

Sub-pathway: 3,4-dihydroxybenzoate from 3-dehydroquinate
Step 2 of 2: 3-dehydroshikimate dehydratase (EC 4.2.1.118). Genes: GR328_23285 (A0A7X3MW29)
  3-dehydroshikimate = 3,4-dihydroxybenzoate + H2O [RHEA:24848]
